One subsystem of EMBL GEMs Terasakiella pusilla DSM 6293, a genome-scale metabolic model of Terasakiella pusilla DSM 6293: 10 reactions and 8 genes.
The model file names no subsystems; reactions are grouped by the subsystem or pathway that their identifiers have in BiGG, VMH, KEGG or MetaCyc, so a group may be only a fragment of its pathway.

reaction | equation | compartment | EC | gene rule | PMID
6-phosphogluconate dehydratase | 6-Phospho-D-gluconate → 2-Dehydro-3-deoxy-D-gluconate 6-phosphate + H2O | cytosol | 4.2.1.12 | WP_028877936.1 | -
2-dehydro-3-deoxy-phosphogluconate aldolase | 2-Dehydro-3-deoxy-D-gluconate 6-phosphate → Glyceraldehyde 3-phosphate + Pyruvate | cytosol | 4.1.2.55 | - | -
Transaldolase | Glyceraldehyde 3-phosphate + Sedoheptulose 7-phosphate ⇌ D-Erythrose 4-phosphate + D-Fructose 6-phosphate | cytosol | 2.2.1.2 | WP_028880305.1 | -
Sedoheptulose 1,7-bisphosphate D-glyceraldehyde-3-phosphate-lyase | Sedoheptulose 1,7-bisphosphate ⇌ Dihydroxyacetone phosphate + D-Erythrose 4-phosphate | cytosol | 4.1.2.13 | WP_028880506.1 | -
Transketolase | D-Erythrose 4-phosphate + D-Xylulose 5-phosphate ⇌ D-Fructose 6-phosphate + Glyceraldehyde 3-phosphate | cytosol | 2.2.1.1 | WP_028880505.1 | -
Transketolase | Alpha-D-Ribose 5-phosphate + D-Xylulose 5-phosphate ⇌ Glyceraldehyde 3-phosphate + Sedoheptulose 7-phosphate | cytosol | 2.2.1.1 | WP_028880505.1 | -
Phosphofructokinase (s7p) | ATP + Sedoheptulose 7-phosphate → ADP + H+ + Sedoheptulose 1,7-bisphosphate | cytosol | 2.7.1.11 | WP_028879891.1 | -
Glucose 6 phosphate isomerase | D-Glucose 6-phosphate ⇌ Beta D glucose 6 phosphate | cytosol | 5.3.1.9 | WP_028879540.1 | -
Ribose-5-phosphate isomerase | Alpha-D-Ribose 5-phosphate ⇌ D-Ribulose 5-phosphate | cytosol | 5.3.1.6 | WP_028878720.1 | -
Ribulose 5-phosphate 3-epimerase | D-Ribulose 5-phosphate ⇌ D-Xylulose 5-phosphate | cytosol | 5.1.3.1 | WP_084149107.1 | -

Genes: WP_028877936.1, WP_028880506.1, WP_028879540.1, WP_028879891.1, WP_084149107.1, WP_028878720.1, WP_028880305.1, WP_028880505.1

Subsystem: Pentose phosphate pathway